Cell cycle organisation > mitosis and meiosis > meiotic recombination > meiotic initiation > chromosome axis protein (ASY3)
Zostera marina, MapMan bin assignment (PLAZA 5.0)

Identifier: 13.3.5.1.5
Parent bin: Cell cycle organisation > mitosis and meiosis > meiotic recombination > meiotic initiation

Genes assigned to this bin (1):
- Zosma03g14840
